One subsystem of KBase model GCF_000010325.1, a genome-scale metabolic model of Nitratiruptor sp. SB155-2: 3 reactions and 3 genes.
The model file names no subsystems; reactions are grouped by the subsystem or pathway that their identifiers have in BiGG, VMH, KEGG or MetaCyc, so a group may be only a fragment of its pathway.

1. 6-Carboxyhexanoyl-CoA:L-alanine C-carboxyhexanoyltransferase (decarboxylating), EC 2.3.1.47
   L-Alanine + H+ + Pimeloyl-CoA => CoA + CO2 + 8-Amino-7-oxononanoate  (cytosol)
   Genes: NIS_RS08120

2. S-Adenosyl-L-methionine:8-amino-7-oxononanoate aminotransferase, EC 2.6.1.62
   S-Adenosyl-L-methionine + 8-Amino-7-oxononanoate <=> 7-8-Diaminononanoate + S-Adenosyl-4-methylthio-2-oxobutanoate  (cytosol)
   Genes: NIS_RS05540

3. 7,8-Diaminononanoate:carbon-dioxide cyclo-ligase, EC 6.3.3.3
   ATP + CO2 + 7-8-Diaminononanoate => ADP + Phosphate + 3 H+ + Dethiobiotin  (cytosol)
   Genes: NIS_RS02040

Genes: NIS_RS05540, NIS_RS02040, NIS_RS08120

Subsystem: Biotin metabolism